Organism: Paenactinomyces guangxiensis. Proteins placed by automatic annotation (unreviewed entries).

Other members. Genes: H1191_19610 (A0A7W1WUZ6)

Pathway: methylamine degradation (one-carbon metabolism) in Paenactinomyces guangxiensis.
